Pyrroloquinoline quinone biosynthesis in Acidomonas methanolica NBRC 104435

Class: Cofactor biosynthesis. Proteins placed by automatic annotation (unreviewed entries).

Member: pyrroloquinoline-quinone synthase (EC 1.3.3.11). Genes: pqqC (Amme_109_018, A0A023D7U8)
  6-(2-amino-2-carboxyethyl)-7,8-dioxo-1,2,3,4,7,8-hexahydroquinoline-2,4-dicarboxylate + 3 O2 = pyrroloquinoline quinone + 2 H2O2 + 2 H2O + H(+) [RHEA:10692]
Member: PqqA peptide cyclase (EC 1.21.98.4). Genes: pqqE (Amme_109_016, A0A023D7P7)
  [PQQ precursor protein] + S-adenosyl-L-methionine = E-Y cross-linked-[PQQ precursor protein] + 5'-deoxyadenosine + L-methionine + H(+) [RHEA:56836]
Other members. Genes: Amme_109_017 (A0A023D7R8), pqqB (Amme_109_019, A0A023D904)
